Organism: Solanum tuberosum
Source: MapMan bin assignment (PLAZA 5.0)

Genes assigned to this bin (2):
- LOC102590218 (regulatory protein NPR3)
- LOC102601928 (regulatory protein NPR3-like)

MapMan bin: Phytohormone action > salicylic acid > perception and signal transduction > receptor protein (NPR3/4)
Identifier: 11.8.2.1
Parent bin: Phytohormone action > salicylic acid > perception and signal transduction
